Organism: Amborella trichopoda
Source: MapMan bin assignment (PLAZA 5.0)

Genes assigned to this bin (3):
- ATR0026G007
- ATR0057G131
- ATR0605G031

MapMan bin: Cellular respiration > glycolysis > cytosolic glycolysis > phosphofructokinase activities > pyrophosphate-dependent phosphofructokinase
Identifier: 2.1.1.1.2
Parent bin: Cellular respiration > glycolysis > cytosolic glycolysis > phosphofructokinase activities
